Organism: Fructobacillus ficulneus. Proteins placed by automatic annotation (unreviewed entries).

Sub-pathway: FMN from riboflavin (ATP route)
Step 1 of 1: riboflavin kinase (EC 2.7.1.26); FAD synthase (EC 2.7.7.2). Genes: FFIC_282330 (A0A0K8MI36)
  riboflavin + ATP = FMN + ADP + H(+) [RHEA:14357]
  FMN + ATP + H(+) = FAD + diphosphate [RHEA:17237]

Pathway: FMN biosynthesis (cofactor biosynthesis) in Fructobacillus ficulneus.
